One carbon pool by folate - Bacteroides uniformis
KEGG pathway bun00670
Organism: Bacteroides uniformis (Prokaryotes > Bacteria > Bacteroidota > Bacteroides)
The steps and any description are KEGG's general ones. This genome's genes are matched to them by orthology.
Class: Metabolism > Metabolism of cofactors and vitamins

## C1-unit interconversion, prokaryotes (module M00140, complete in this genome)
Step 1: Tetrahydrofolate <=> 5,10-Methylenetetrahydrofolate. 5,10-Methylenetetrahydrofolate + Glycine + H2O <=> Tetrahydrofolate + L-Serine (R00945, EC 2.1.2.1). Catalysed by glycine hydroxymethyltransferase: glyA (Bun01g_27000).
Step 2: 5,10-Methylenetetrahydrofolate <=> 5,10-Methenyltetrahydrofolate. 5,10-Methylenetetrahydrofolate + NADP+ <=> 5,10-Methenyltetrahydrofolate + NADPH (R01220, EC 1.5.1.5). Catalysed by methylenetetrahydrofolate dehydrogenase (NADP+) / methenyltetrahydrofolate cyclohydrolase: folD (Bun01g_31960).
Step 3: 5,10-Methenyltetrahydrofolate <=> 10-Formyltetrahydrofolate. 5,10-Methenyltetrahydrofolate + H2O <=> 10-Formyltetrahydrofolate + H+ (R01655, EC 3.5.4.9). Catalysed by methylenetetrahydrofolate dehydrogenase (NADP+) / methenyltetrahydrofolate cyclohydrolase: folD; methenyltetrahydrofolate cyclohydrolase: Bun01g_11780.
Step 4: 10-Formyltetrahydrofolate <=> Tetrahydrofolate. Tetrahydrofolate + Formate + ATP <=> ADP + Orthophosphate + 10-Formyltetrahydrofolate (R00943, EC 6.3.4.3). Catalysed by formate--tetrahydrofolate ligase: fhs (Bun01g_26990).

## Further reactions
* 5-Methyltetrahydrofolate <=> Tetrahydrofolate. 5-Methyltetrahydrofolate + L-Homocysteine <=> Tetrahydrofolate + L-Methionine (R00946, EC 2.1.1.13). Catalysed by 5-methyltetrahydrofolate--homocysteine methyltransferase: Bun01g_35560.
* Tetrahydrofolate <=> 5,10-Methylenetetrahydrofolate. [Protein]-S8-aminomethyldihydrolipoyllysine + Tetrahydrofolate <=> Dihydrolipoylprotein + 5,10-Methylenetetrahydrofolate + Ammonia (R04125, EC 2.1.2.10). Catalysed by glycine cleavage system T protein (aminomethyltransferase): gcvT (Bun01g_20810).
* 5,10-Methylenetetrahydrofolate <=> Dihydrofolate. dUMP + 5,10-Methylenetetrahydrofolate <=> Dihydrofolate + dTMP (R02101, EC 2.1.1.45). Catalysed by thymidylate synthase: thyA (Bun01g_37510).
* Dihydrofolate <=> Tetrahydrofolate. Tetrahydrofolate + NAD+ <=> Dihydrofolate + NADH + H+ (R00936, EC 1.5.1.3). Catalysed by dihydrofolate reductase: Bun01g_37520.
* Dihydrofolate <=> Tetrahydrofolate. Tetrahydrofolate + NADP+ <=> Dihydrofolate + NADPH + H+ (R00939, EC 1.5.1.3). Catalysed by dihydrofolate reductase: Bun01g_37520.
* 5,10-Methylenetetrahydrofolate => 5-Methyltetrahydrofolate. 5-Methyltetrahydrofolate + NAD+ <=> 5,10-Methylenetetrahydrofolate + NADH + H+ (R07168, EC 1.5.1.54). Catalysed by methylenetetrahydrofolate reductase (NADH): Bun01g_13490.
* 5,10-Methenyltetrahydrofolate => Folinic acid. Folinic acid <=> 5,10-Methenyltetrahydrofolate + H2O (R02300, EC 2.1.2.10). Catalysed by glycine cleavage system T protein (aminomethyltransferase): gcvT.
* Folinic acid => 5,10-Methenyltetrahydrofolate. ATP + Folinic acid + H+ <=> ADP + Orthophosphate + 5,10-Methenyltetrahydrofolate (R02301, EC 6.3.3.2). Catalysed by glutamate formiminotransferase / 5-formyltetrahydrofolate cyclo-ligase: Bun01g_11760; 5-formyltetrahydrofolate cyclo-ligase: Bun01g_17170.
* 5-Formiminotetrahydrofolate <=> Tetrahydrofolate. 5-Formiminotetrahydrofolate + L-Glutamate <=> Tetrahydrofolate + N-Formimino-L-glutamate (R02287, EC 2.1.2.5). Catalysed by glutamate formiminotransferase / 5-formyltetrahydrofolate cyclo-ligase: Bun01g_11760.
* 5,10-Methenyltetrahydrofolate => Tetrahydrofolate. 5'-Phosphoribosylglycinamide + 5,10-Methenyltetrahydrofolate + H2O <=> 5'-Phosphoribosyl-N-formylglycinamide + Tetrahydrofolate (R04326, EC 2.1.2.2). Catalysed by phosphoribosylglycinamide formyltransferase 1: purN (Bun01g_09720).
* Folinic acid => Tetrahydrofolate. Folinic acid + L-Glutamate <=> Tetrahydrofolate + N-Formyl-L-glutamate (R03189, EC 2.1.2.5). Catalysed by glutamate formiminotransferase / 5-formyltetrahydrofolate cyclo-ligase: Bun01g_11760.
* 10-Formyltetrahydrofolate => Tetrahydrofolate. 10-Formyltetrahydrofolate + H2O <=> Formate + Tetrahydrofolate (R00944, EC 3.5.1.10). Catalysed by formyltetrahydrofolate deformylase: purU (Bun01g_31490).
* 10-Formyltetrahydrofolate => Tetrahydrofolate. L-Methionyl-tRNA + 10-Formyltetrahydrofolate <=> Tetrahydrofolate + N-Formylmethionyl-tRNA (R03940, EC 2.1.2.9). Catalysed by methionyl-tRNA formyltransferase: fmt (Bun01g_00610).
* 10-Formyltetrahydrofolate <=> Tetrahydrofolate. 10-Formyltetrahydrofolate + 5'-Phosphoribosylglycinamide <=> Tetrahydrofolate + 5'-Phosphoribosyl-N-formylglycinamide (R04325, EC 2.1.2.2). Catalysed by phosphoribosylglycinamide formyltransferase 1: purN.
* 10-Formyltetrahydrofolate <=> Tetrahydrofolate. 10-Formyltetrahydrofolate + 1-(5'-Phosphoribosyl)-5-amino-4-imidazolecarboxamide <=> Tetrahydrofolate + 1-(5'-Phosphoribosyl)-5-formamido-4-imidazolecarboxamide (R04560, EC 2.1.2.3). Catalysed by phosphoribosylaminoimidazolecarboxamide formyltransferase / IMP cyclohydrolase: Bun01g_15440, purH (Bun01g_13400).
* Folate => Tetrahydrofolate. Tetrahydrofolate + 2 NAD+ <=> Folate + 2 NADH + 2 H+ (R00937, EC 1.5.1.3). Catalysed by dihydrofolate reductase: Bun01g_37520.
* Folate => Tetrahydrofolate. Tetrahydrofolate + 2 NADP+ <=> Folate + 2 NADPH + 2 H+ (R00940, EC 1.5.1.3). Catalysed by dihydrofolate reductase: Bun01g_37520.
* Folate <=> Dihydrofolate. Dihydrofolate + NAD+ <=> Folate + NADH + H+ (R02235, EC 1.5.1.3). Catalysed by dihydrofolate reductase: Bun01g_37520.
* Folate <=> Dihydrofolate. Dihydrofolate + NADP+ <=> Folate + NADPH + H+ (R02236, EC 1.5.1.3). Catalysed by dihydrofolate reductase: Bun01g_37520.

## Modules complete in this genome
* Tetrahydrofolate biosynthesis, GTP => THF (M00126)
* C1-unit interconversion, prokaryotes (M00140)
* Glycine cleavage system (M00621)
